Monobactam biosynthesis - Pseudolabrys taiwanensis
KEGG pathway ptaw00261
Organism: Pseudolabrys taiwanensis (Prokaryotes > Bacteria > Alphaproteobacteria > Pseudolabrys)
The steps and any description are KEGG's general ones. This genome's genes are matched to them by orthology.
Class: Metabolism > Biosynthesis of other secondary metabolites

Monobactams are beta-lactam antibiotics containing a monocyclic beta-lactam nucleus, which is structurally different from penicillin and cephalosporin core structures with another fused ring. This diagram shows biosynthesis of nocardicin A, a naturally occurring monobactam, via the pentapeptide formed by condensation of L-4-hydroxyphenylglycine (L-pHPG), L-arginine and L-serine. Other naturally occurring monobactams are also shown but the biosynthetic pathway is not yet fully characterized. Sulfazecin and other 3-aminomonobactamic acid derivatives are derived from serine or threonine, and tabtoxinine-beta-lactam is a phytotoxin. Aztreonam, a synthetic monobactam originally isolated as SQ 26,180 from Chromobacterium violaceum, is the first clinically used monobactam.

Reactions:
- L-Aspartate => 4-Phospho-L-aspartate. ATP + L-Aspartate <=> ADP + 4-Phospho-L-aspartate (R00480, EC 2.7.2.4). Catalysed by aspartate kinase: DW352_16905.
- Sulfate => Adenylyl sulfate. ATP + Sulfate <=> Diphosphate + Adenylyl sulfate (R00529, EC 2.7.7.4). Catalysed by bifunctional enzyme CysN/CysC: DW352_00220; sulfate adenylyltransferase subunit 2: DW352_00215.
- Pyruvate + L-Aspartate 4-semialdehyde => (2S,4S)-4-Hydroxy-2,3,4,5-tetrahydrodipicolinate. L-Aspartate 4-semialdehyde + Pyruvate <=> (2S,4S)-4-Hydroxy-2,3,4,5-tetrahydrodipicolinate + H2O (R10147, EC 4.3.3.7). Catalysed by 4-hydroxy-tetrahydrodipicolinate synthase: DW352_06035, DW352_06965, DW352_15490, DW352_16805, DW352_17410, DW352_21695.
- (2S,4S)-4-Hydroxy-2,3,4,5-tetrahydrodipicolinate => 2,3,4,5-Tetrahydrodipicolinate. 2,3,4,5-Tetrahydrodipicolinate + NAD+ + H2O <=> (2S,4S)-4-Hydroxy-2,3,4,5-tetrahydrodipicolinate + NADH + H+ (R04198, EC 1.17.1.8). Catalysed by 4-hydroxy-tetrahydrodipicolinate reductase: DW352_17855.
- (2S,4S)-4-Hydroxy-2,3,4,5-tetrahydrodipicolinate => 2,3,4,5-Tetrahydrodipicolinate. 2,3,4,5-Tetrahydrodipicolinate + NADP+ + H2O <=> (2S,4S)-4-Hydroxy-2,3,4,5-tetrahydrodipicolinate + NADPH + H+ (R04199, EC 1.17.1.8). Catalysed by 4-hydroxy-tetrahydrodipicolinate reductase: DW352_17855.
- (S)-4-Hydroxymandelate => 4-Hydroxyphenylglyoxylate. (S)-4-Hydroxymandelate + Oxygen <=> 4-Hydroxyphenylglyoxylate + Hydrogen peroxide (R06633, EC 1.1.3.46). Catalysed by 4-hydroxymandelate oxidase: DW352_08935.

Other genes on the map:
- DW352_19770: aspartate-semialdehyde dehydrogenase [K00133; EC 1.2.1.11]
